Tetrahydrofolate biosynthesis in Dyadobacter koreensis

Class: Cofactor biosynthesis. Proteins placed by automatic annotation (unreviewed entries).

Sub-pathway: 2-amino-4-hydroxy-6-hydroxymethyl-7,8-dihydropteridine diphosphate from 7,8-dihydroneopterin triphosphate
Step 3 of 4: dihydroneopterin aldolase (EC 4.1.2.25). Genes: SAMN04487995_4895 (A0A1H6Z316)
  7,8-dihydroneopterin = 6-hydroxymethyl-7,8-dihydropterin + glycolaldehyde [RHEA:10540]

Sub-pathway: 5,6,7,8-tetrahydrofolate from 7,8-dihydrofolate
Step 1 of 1: dihydrofolate reductase (EC 1.5.1.3). Genes: SAMN04487995_2413 (A0A1H6TTK5), SAMN04487995_5511 (A0A1H7ABC8)
  (6S)-5,6,7,8-tetrahydrofolate + NADP(+) = 7,8-dihydrofolate + NADPH + H(+) [RHEA:15009]

Not placed at a step:
Other members. Genes: SAMN04487995_5265 (A0A1H6ZS11)
